ZNF653: predicted functional interactions
Reactome functional interaction network. Organism: Homo sapiens.

- ZNF653 has a predicted functional interaction (classifier score) with BBX (0.91), INSM2 (0.89), SCRT1 (0.89), THAP11 (0.91), ZBTB2 (0.89), ZBTB22 (0.89), ZBTB26 (0.89), ZBTB37 (0.89), ZBTB40 (0.89), ZBTB47 (0.89), ZBTB49 (0.89), ZBTB6 (0.89), ZBTB7B (0.89), ZFP82 (0.89), ZFY (0.91), ZHX1 (0.91), ZIM3 (0.89), ZNF100 (0.97), ZNF114 (0.89), ZNF132 (0.89), ZNF134 (0.89), ZNF14 (0.89), ZNF141 (0.89), ZNF142 (0.91), ZNF154 (0.89), ZNF169 (0.89), ZNF17 (0.89), ZNF182 (0.89), ZNF189 (0.89), ZNF197 (0.89), ZNF208 (0.89), ZNF213 (0.89), ZNF221 (0.89), ZNF225 (0.89), ZNF226 (0.89), ZNF229 (0.89), ZNF248 (0.89), ZNF251 (0.89), ZNF253 (0.89), ZNF28 (0.89), ZNF304 (0.89), ZNF311 (0.89), ZNF316 (0.89), ZNF32 (0.89), ZNF322 (0.89), ZNF324 (0.89), ZNF329 (0.89), ZNF333 (0.89), ZNF334 (0.89), ZNF341 (0.89), ZNF343 (0.89), ZNF347 (0.89), ZNF354C (0.89), ZNF37A (0.89), ZNF382 (0.91), ZNF383 (0.89), ZNF396 (0.89), ZNF408 (0.89), ZNF416 (0.89), ZNF417 (0.89), ZNF43 (0.89), ZNF433 (0.89), ZNF44 (0.90), ZNF440 (0.89), ZNF445 (0.89), ZNF454 (0.89), ZNF460 (0.89), ZNF461 (0.89), ZNF48 (0.90), ZNF480 (0.89), ZNF483 (0.89), ZNF485 (0.89), ZNF486 (0.89), ZNF491 (0.89), ZNF497 (0.91), ZNF502 (0.89), ZNF510 (0.89), ZNF514 (0.89), ZNF524 (0.89), ZNF528 (0.89), ZNF534 (0.89), ZNF547 (0.89), ZNF548 (0.89), ZNF549 (0.89), ZNF554 (0.89), ZNF555 (0.89), ZNF556 (0.89), ZNF557 (0.89), ZNF558 (0.89), ZNF561 (0.89), ZNF562 (0.89), ZNF564 (0.91), ZNF566 (0.89), ZNF568 (0.89), ZNF569 (0.89), ZNF57 (0.89), ZNF571 (0.89), ZNF574 (0.89), ZNF575 (0.89), ZNF577 (0.89), ZNF582 (0.89), ZNF583 (0.89), ZNF584 (0.89), ZNF596 (0.89), ZNF597 (0.89), ZNF599 (0.89), ZNF600 (0.89), ZNF610 (0.89), ZNF611 (0.89), ZNF613 (0.91), ZNF614 (0.89), ZNF615 (0.89), ZNF620 (0.89), ZNF621 (0.89), ZNF626 (0.89), ZNF628 (0.88), ZNF629 (0.89), ZNF630 (0.89), ZNF646 (0.89), ZNF658 (0.89), ZNF664 (0.89), ZNF669 (0.89), ZNF670 (0.89), ZNF676 (0.89), ZNF677 (0.89), ZNF679 (0.89), ZNF681 (0.89), ZNF682 (0.89), ZNF683 (0.89), ZNF684 (0.89), ZNF689 (0.89), ZNF701 (0.89), ZNF713 (0.89), ZNF75A (0.89), ZNF764 (0.89), ZNF765 (0.89), ZNF766 (0.89), ZNF77 (0.89), ZNF771 (0.89), ZNF773 (0.89), ZNF777 (0.89), ZNF778 (0.89), ZNF784 (0.89), ZNF786 (0.89), ZNF79 (0.89), ZNF791 (0.89), ZNF793 (0.89), ZNF8 (0.89), ZNF80 (0.89), ZNF808 (0.89).
- ZNF653 has a predicted functional interaction (classifier score) with ZNF81 (0.89), ZNF813 (0.96), ZNF841 (0.89), ZSCAN25 (0.89), ZSCAN4 (0.89), ZXDB (0.89), ZZZ3 (0.91).